Organism: Allium sativum
Source: MapMan bin assignment (PLAZA 5.0)

Genes assigned to this bin (10):
Asa7G01326 Asa2G02105 Asa2G03467 Asa5G01993 Asa7G01327 Asa5G01994 Asa7G04103 Asa5G03521 Asa3G04727 Asa2G00022

MapMan bin: Solute transport > carrier-mediated transport > CDF superfamily > CDF family > zinc cation transporter (Zn-CDF)
Identifier: 24.2.9.2.3
Parent bin: Solute transport > carrier-mediated transport > CDF superfamily > CDF family
